2850323.3 (emmamglass/ProbioticsAndWomensHealth): Ubiquinone and other terpenoid-quinone biosynthesis
Organism: Diplocloster agilis
18 reactions and 25 genes.
The model file names no subsystems; reactions are grouped by the subsystem or pathway that their identifiers have in BiGG, VMH, KEGG or MetaCyc, so a group may be only a fragment of its pathway.
Gene identifiers with a prefix, such as noh:G5V57_24755, appear to be sequence matches in KEGG and can belong to other species.

1. R05614 (rxn32357_c), EC 2.1.1.64
   2-Octaprenyl-3-methyl-5-hydroxy-6-methoxy-1,4-benzoquinone + S-Adenosyl-L-methionine <=> Ubiquinone-8 + S-Adenosyl-homocysteine + 3 H+  (cytosol)
   Genes: noh:G5V57_24755 or kpd:CW740_04095 or deb:DehaBAV1_0618 or opr:Ocepr_0155 or dti:Desti_0550 or iva:Isova_2413

2. S-Adenosyl-L-Methionine:3-(All-Trans-Octaprenyl)Benzene-1,2-Diol 2-O-Methyltransferase (rxn03395_c), EC 2.1.1.222
   2-Octaprenyl-6-hydroxyphenol + S-Adenosyl-L-methionine <=> 2-Octaprenyl-6-methoxyphenol + S-Adenosyl-homocysteine + H+  (cytosol)
   Genes: noh:G5V57_24755 or kpd:CW740_04095 or deb:DehaBAV1_0618 or opr:Ocepr_0155 or dti:Desti_0550 or iva:Isova_2413

3. S-Adenosyl-L-Methionine:3-Polyprenylcatechol 1-O-Methyltransferase; (rxn33220_c), EC 2.1.1.-, 2.1.1.222
   3-Polyprenylcatechol + S-Adenosyl-L-methionine <=> 2-Polyprenyl-6-methoxyphenol + S-Adenosyl-homocysteine + H+  (cytosol)
   Genes: noh:G5V57_24755 or kpd:CW740_04095 or deb:DehaBAV1_0618 or opr:Ocepr_0155 or dti:Desti_0550 or iva:Isova_2413

4. R08781 (rxn15785_c), EC 2.1.1.114, 2.1.1.64
   2-Polyprenyl-3-methyl-5-hydroxy-6-methoxy-1,4-benzoquinone + S-Adenosyl-L-methionine <=> Q + S-Adenosyl-homocysteine  (cytosol)
   Genes: noh:G5V57_24755 or kpd:CW740_04095 or deb:DehaBAV1_0618 or opr:Ocepr_0155 or dti:Desti_0550 or iva:Isova_2413

5. R08774 (rxn15783_c), EC 2.1.1.201
   2-Polyprenyl-6-methoxy-1,4-benzoquinone + S-Adenosyl-L-methionine <=> 2-Polyprenyl-3-methyl-6-methoxy-1,4-benzoquinone + S-Adenosyl-homocysteine + H+  (cytosol)
   Genes: halq:Hrr1229_004555 or tbh:Tbon_07090 or tnp:Tnap_1414

6. S-Adenosyl-L-Methione:Demethylmenaquinone Methyltransferase (rxn06831_c), EC 2.1.1.163
   2dmmq7 + S-Adenosyl-L-methionine <=> S-Adenosyl-homocysteine + H+ + mql7  (cytosol)
   Genes: halq:Hrr1229_004555 or tbh:Tbon_07090 or tnp:Tnap_1414

7. S-adenosyl-L-methione:demethylmenaquinol methyltransferase (rxn16584_c), EC 2.1.1.163
   Demethylmenaquinol + S-Adenosyl-L-methionine <=> S-Adenosyl-homocysteine + H+ + Menaquinol  (cytosol)
   Genes: halq:Hrr1229_004555 or tbh:Tbon_07090 or tnp:Tnap_1414

8. Nadh:Menaquinone Oxidoreductase (rxn11156_c), EC 1.6.5.2
   mql7 + NADH + H+ <=> Menaquinol + NAD  (cytosol)
   Genes: cid:P73_3054 or dat:HRM2_16600 or emg:BBD33_11400 or bpt:Bpet2092 or azr:CJ010_09130 or bast:BAST_0973

9. R07503 (rxn23799_c)
   2-Methyl-6-phytylquinol => delta-Tocopherol  (cytosol)
   Genes: cpy:Cphy_1141

10. RXN-2562 (rxn23800_c), EC 2.1.1.95
   S-Adenosyl-L-methionine + delta-Tocopherol => beta-Tocopherol + S-Adenosyl-homocysteine + H+  (cytosol)
   Genes: mvz:myaer102_01730

11. rxn03397_c, EC 2.1.1.201
   2-Octaprenyl-6-methoxy-1,4-benzoquinone + S-Adenosyl-L-methionine => 2-Octaprenyl-3-methyl-6-methoxy-1,4-benzoquinone + S-Adenosyl-homocysteine + H+  (cytosol)
   Genes: halq:Hrr1229_004555 or tbh:Tbon_07090 or tnp:Tnap_1414

12. rxn04674 (rxn04674_c), EC 2.1.1.163
   Demethylphylloquinone + S-Adenosyl-L-methionine => Vitamin K1 + S-Adenosyl-homocysteine + H+  (cytosol)
   Genes: halq:Hrr1229_004555 or tbh:Tbon_07090 or tnp:Tnap_1414

13. 4-hydroxy-3-polyprenylbenzoate carboxy-lyase (rxn33766_c), EC 4.1.1.-
   2-Polyprenylphenol + CO2 <=> 4-Hydroxy-3-polyprenylbenzoate + H+  (cytosol)
   Genes: ttm:Tthe_0688 or kpn:KPN_01161

14. Tyrosine Transaminase (rxn37937_c), EC 2.6.1.1, 2.6.1.5, 2.6.1.57
   L-Tyrosine + 2-Oxoglutarate <=> L-Glutamate + p-hydroxyphenylpyruvate  (cytosol)
   Genes: rob:CK5_16760 or mdv:C5Q96_00430 or erz:ER308_13215 or byl:A4V09_23090

15. R07501 (rxn23797_c), EC 2.1.1.-, 2.1.1.295
   S-Adenosyl-L-methionine + 2-Methyl-6-phytylquinol => S-Adenosyl-homocysteine + H+ + 2,3-Dimethyl-5-phytylquinol  (cytosol)
   Genes: tha:TAM4_1741

16. R07502 (rxn23798_c), EC 5.5.1.24
   2,3-Dimethyl-5-phytylquinol => gamma-Tocopherol  (cytosol)
   Genes: cpy:Cphy_1141

17. S-adenosyl-L-methionine:gamma-tocopherol 5-O-methyltransferase (rxn27334_c), EC 2.1.1.95
   S-Adenosyl-L-methionine + gamma-Tocopherol => Vitamin E + S-Adenosyl-homocysteine + H+  (cytosol)
   Genes: mvz:myaer102_01730

18. (1R,6R)-6-hydroxy-2-succinylcyclohexa-2,4-diene-1-carboxylate hydrolyase (2-succinylbenzoate-forming) (rxn20471_c), EC 4.2.1.113
   SHCHC => Succinylbenzoate + H2O  (cytosol)
   Genes: aap:NT05HA_0092

Genes: noh:G5V57_24755, kpd:CW740_04095, deb:DehaBAV1_0618, opr:Ocepr_0155, dti:Desti_0550, iva:Isova_2413, cid:P73_3054, dat:HRM2_16600, emg:BBD33_11400, bpt:Bpet2092, azr:CJ010_09130, bast:BAST_0973, cpy:Cphy_1141, halq:Hrr1229_004555, tbh:Tbon_07090, tnp:Tnap_1414, ttm:Tthe_0688, kpn:KPN_01161, mvz:myaer102_01730, rob:CK5_16760, mdv:C5Q96_00430, erz:ER308_13215, byl:A4V09_23090, tha:TAM4_1741, aap:NT05HA_0092